(R)-mevalonate biosynthesis in Colletotrichum trifolii

Class: Metabolic intermediate biosynthesis. Proteins placed by automatic annotation (unreviewed entries).

Sub-pathway: (R)-mevalonate from acetyl-CoA
Step 3 of 3: hydroxymethylglutaryl-CoA reductase (NADPH) (EC 1.1.1.34). Genes: HMGR (CTRI78_v012083, A0A4R8PRD3)
  (R)-mevalonate + 2 NADP(+) + CoA = (3S)-3-hydroxy-3-methylglutaryl-CoA + 2 NADPH + 2 H(+) [RHEA:15989]
